Lipoprotein biosynthesis (signal peptide cleavage) in Flavobacterium nackdongense

Class: Protein modification. Proteins placed by automatic annotation (unreviewed entries).

Other members. Genes: lspA (E1750_11955, A0A4P6Y938)
